Organism: Setaria viridis
Source: MapMan bin assignment (PLAZA 5.0)

Genes assigned to this bin (1):
- LOC117839070 (uncharacterized LOC117839070)

MapMan bin: Nucleotide metabolism > purines > catabolism > 5'-nucleotidase
Identifier: 6.1.5.1
Parent bin: Nucleotide metabolism > purines > catabolism
